Organism: Legionella steelei. Proteins placed by automatic annotation (unreviewed entries).

Sub-pathway: D-alanine from L-alanine
Step 1 of 1: alanine racemase (EC 5.1.1.1). Genes: alr (Lste_0571, A0A0W0ZN36)
  L-alanine = D-alanine [RHEA:20249]

Pathway: D-alanine biosynthesis (amino-acid biosynthesis) in Legionella steelei.
